1-deoxy-D-xylulose 5-phosphate biosynthesis in Tepidiphilus thermophilus

Class: Metabolic intermediate biosynthesis. Proteins placed by automatic annotation (unreviewed entries).

Sub-pathway: 1-deoxy-D-xylulose 5-phosphate from D-glyceraldehyde 3-phosphate and pyruvate
Step 1 of 1: 1-deoxy-D-xylulose-5-phosphate synthase (EC 2.2.1.7). Genes: dxs (Ga0061068_105105, A0A0K6IV61)
  D-glyceraldehyde 3-phosphate + pyruvate + H(+) = 1-deoxy-D-xylulose 5-phosphate + CO2 [RHEA:12605]
